Propanoate metabolism - Turicibacter faecis
KEGG pathway tfc00640
Organism: Turicibacter faecis (Prokaryotes > Bacteria > other Bacillota > Turicibacter)
Genes are placed on KEGG's reference pathway by orthology. The organism may not use every step.
Only part of this genome's gene assignments is listed here.
Class: Metabolism > Carbohydrate metabolism

Reactions:
- Propanoyl phosphate <=> Propanoyl-CoA. Propanoyl-CoA + Orthophosphate <=> Propanoyl phosphate + CoA (R00921, EC 2.3.1.8). Catalysed by phosphate acetyltransferase: pta (T23_20530).
- 2-Oxobutanoate <=> Propanoyl-CoA. 2-Oxobutanoate + CoA <=> Propanoyl-CoA + Formate (R06987, EC 2.3.1.54). Catalysed by formate C-acetyltransferase: pflB (T23_20640).
- Propanoate <=> Propanoyl phosphate. ATP + Propanoate <=> ADP + Propanoyl phosphate (R01353, EC 2.7.2.1). Catalysed by acetate kinase: ackA (T23_15880).
- Acetyl-CoA => Malonyl-CoA. ATP + Acetyl-CoA + HCO3- <=> ADP + Orthophosphate + Malonyl-CoA (R00742, EC 6.4.1.2). Catalysed by acetyl-CoA carboxylase, biotin carboxylase subunit: accC (T23_01880); acetyl-CoA carboxylase carboxyl transferase subunit beta: accD (T23_01890); acetyl-CoA carboxylase biotin carboxyl carrier protein: accB (T23_01870).
- 2-Hydroxybutanoic acid <=> 2-Oxobutanoate. 2-Hydroxybutanoic acid + NAD+ <=> 2-Oxobutanoate + NADH + H+ (R01000, EC 1.1.1.27). Catalysed by L-lactate dehydrogenase: ldh2_1 (T23_03450), ldh2_2 (T23_07690).
- Glycerone phosphate => Methylglyoxal. Glycerone phosphate <=> Methylglyoxal + Orthophosphate (R01016, EC 4.2.3.3). Catalysed by methylglyoxal synthase: mgsA (T23_08830).
- (S)-Lactaldehyde <=> Methylglyoxal. (S)-Lactaldehyde + NADP+ <=> Methylglyoxal + NADPH + H+ (R02260, EC 1.1.1.283). Catalysed by methylglyoxal/glyoxal reductase: T23_03870.
